Organism: Methylophilus medardicus. Proteins placed by automatic annotation (unreviewed entries).

Sub-pathway: (R)-pantoate from 3-methyl-2-oxobutanoate
Step 1 of 2: 3-methyl-2-oxobutanoate hydroxymethyltransferase (EC 2.1.2.11). Genes: panB (FIU01_10065, A0A5B8CU26)
  (6R)-5,10-methylene-5,6,7,8-tetrahydrofolate + 3-methyl-2-oxobutanoate + H2O = 2-dehydropantoate + (6S)-5,6,7,8-tetrahydrofolate [RHEA:11824]

Sub-pathway: beta-alanine from L-aspartate
Step 1 of 1: aspartate 1-decarboxylase (EC 4.1.1.11). Genes: panD (FIU01_03680, A0A5B8CRI2)
  L-aspartate + H(+) = beta-alanine + CO2 [RHEA:19497]

Sub-pathway: (R)-pantothenate from (R)-pantoate and beta-alanine
Step 1 of 1: pantoate--beta-alanine ligase (AMP-forming) (EC 6.3.2.1). Genes: panC (FIU01_03675, A0A5B8CRB0)
  (R)-pantoate + beta-alanine + ATP = (R)-pantothenate + AMP + diphosphate + H(+) [RHEA:10912]

Pathway: (R)-pantothenate biosynthesis (cofactor biosynthesis) in Methylophilus medardicus.
